Acarbose and validamycin biosynthesis - Teredinibacter turnerae
KEGG pathway ttu00525
Organism: Teredinibacter turnerae (Prokaryotes > Bacteria > other Gammaproteobacteria > Teredinibacter)
Projected from a reference pathway through KEGG orthologs, so not all of it need apply to this organism.
Class: Metabolism > Biosynthesis of other secondary metabolites

Reactions:
D-Glucose 1-phosphate => dTDP-glucose. dTTP + D-Glucose 1-phosphate <=> Diphosphate + dTDP-glucose (R02328, EC 2.7.7.24). Catalysed by glucose-1-phosphate thymidylyltransferase: rfbA (TERTU_4331).
dTDP-glucose => dTDP-4-oxo-6-deoxy-D-glucose. dTDP-glucose <=> dTDP-4-oxo-6-deoxy-D-glucose + H2O (R06513, EC 4.2.1.46). Catalysed by dTDP-glucose 4,6-dehydratase: rfbB (TERTU_4328).
